UDP-alpha-D-glucuronate biosynthesis in Vulgatibacter incomptus

Class: Nucleotide-sugar biosynthesis. Proteins placed by automatic annotation (unreviewed entries).

Sub-pathway: UDP-alpha-D-glucuronate from UDP-alpha-D-glucose
Step 1 of 1: UDP-glucose 6-dehydrogenase (EC 1.1.1.22). Genes: AKJ08_2626 (A0A0K1PGL5)
  UDP-alpha-D-glucose + 2 NAD(+) + H2O = UDP-alpha-D-glucuronate + 2 NADH + 3 H(+) [RHEA:23596]
